A KEGG organism pathway
Organism: Streptosporangium roseum (Prokaryotes > Bacteria > Actinomycetota > Streptosporangium)
Derived from the reference map by orthology, which does not show that the pathway is active here.

[Reactions]
- 3-Chloro-2-methyldienelactone => 3-Chloro-2-methylmaleylacetate. 3-Chloro-2-methyldienelactone + H2O <=> 3-Chloro-2-methylmaleylacetate (R09220, EC 3.1.1.45). Catalysed by carboxymethylenebutenolidase: Sros_3058, Sros_9126.
- 2-Chloro-5-methyl-cis-dienelactone => 2-Chloro-5-methylmaleylacetate. 2-Chloro-5-methyl-cis-dienelactone + H2O <=> 2-Chloro-5-methylmaleylacetate (R09222, EC 3.1.1.45). Catalysed by carboxymethylenebutenolidase: Sros_3058, Sros_9126.

Name of this pathway: Toluene degradation - Streptosporangium roseum
KEGG pathway sro00623
Class: Metabolism > Xenobiotics biodegradation and metabolism
